Chorismate biosynthesis in Camelimonas lactis

Class: Metabolic intermediate biosynthesis. Proteins placed by automatic annotation (unreviewed entries).

Sub-pathway: chorismate from D-erythrose 4-phosphate and phosphoenolpyruvate
Step 2 of 7: 3-dehydroquinate synthase (EC 4.2.3.4). Genes: aroB (EV666_111132, A0A4V2RX51)
  7-phospho-2-dehydro-3-deoxy-D-arabino-heptonate = 3-dehydroquinate + phosphate [RHEA:21968]
Step 3 of 7: 3-dehydroquinate dehydratase (EC 4.2.1.10). Genes: aroQ (EV666_11452, A0A4R2GMY9)
  3-dehydroquinate = 3-dehydroshikimate + H2O [RHEA:21096]
Step 4 of 7: shikimate dehydrogenase (NADP(+)) (EC 1.1.1.25). Genes: aroE (EV666_103188, A0A4R2GV28)
  shikimate + NADP(+) = 3-dehydroshikimate + NADPH + H(+) [RHEA:17737]
Step 5 of 7: shikimate kinase (EC 2.7.1.71). Genes: aroK (EV666_111133, A0A4R2GQ86)
  shikimate + ATP = 3-phosphoshikimate + ADP + H(+) [RHEA:13121]
Step 6 of 7: 3-phosphoshikimate 1-carboxyvinyltransferase (EC 2.5.1.19). Genes: aroA (EV666_10163, A0A4R2GXV5)
  3-phosphoshikimate + phosphoenolpyruvate = 5-O-(1-carboxyvinyl)-3-phosphoshikimate + phosphate [RHEA:21256]
Step 7 of 7: chorismate synthase (EC 4.2.3.5). Genes: aroC (EV666_101468, A0A4R2GYR5)
  5-O-(1-carboxyvinyl)-3-phosphoshikimate = chorismate + phosphate [RHEA:21020]
